# Cytoskeleton in muscle cells - Magnetospirillum gryphiswaldense MSR-1
KEGG pathway mgry04820
Organism: Magnetospirillum gryphiswaldense MSR-1 (Prokaryotes > Bacteria > Alphaproteobacteria > Magnetospirillum)
Genes are placed on KEGG's reference pathway by orthology. The organism may not use every step.
Class: Cellular Processes > Cell motility

Genes
* MSR1_15930: Calcium-transporting ATPase 1 [K01539; EC 7.2.2.13]
* eno (MSR1_12970): Enolase [K01689; EC 4.2.1.11]
